Pathway: Vancomycin resistance - Nocardioides dokdonensis
KEGG pathway ndk01502
Organism: Nocardioides dokdonensis (Prokaryotes > Bacteria > Actinomycetota > Nocardioides)
Derived from the reference map by orthology, which does not show that the pathway is active here.
Class: Human Diseases > Drug resistance: antimicrobial

Vancomycin (VCM) is a glycopeptide antibiotic agent that inhibits the synthesis of peptidolgycan in the production of bacterial cell walls. It is active in most Gram-positive bacteria and acts by binding to the D-Ala-D-Ala C-terminus of pentapeptide, thus blocking the addition of subunits to the peptidoglycan backbone. The resistance to VCM was first described among enterococci in the late 1980s in Europe. Subsequently, vancomycin-resistant enteococci (VRE) have been observed in many countries. The genes encoding resistance are carried on plasmids that can tranfer themselves from cell to cell and on tranponsons that can jump from plamids to the chromosome. Up to now, at least six resistance operon types are characterized, namely VanA, VanB, VanC, VanD, VanE and VanG. The VanA and VanB operons are detected on plasmids or in the chromosome, whereas the rest are found in the chromosome. In addition, Streptomyces, which is non-pathogenic, non-glycopeptide-producing actinomycete, also shows high-level resistance to VCM. In Streptomyces, novel genes (vanK and vanJ) are characterized with no counterparts found in the resistance clusters of pathogenic bacteria. The expression of vancomycin resistance pathway is induced by the VanS-VanR two component system, and D-Ala-D-Lac or D-Ala-D-Ser dipsipeptides are formed in place of D-Ala-D-Ala dipeptide. Thus, VCM cannot bind to pentadepsipeptide[D-Lac] or pentadepsipeptide[D-Ser]. The D-Ala-D-Lac variation shows high levels of resistance to VCM, especially in VanA type, wheras the D-Ala-D-Ser variation shows low levels of resistance. The modified pepidoglycan can interact with cross-linking enzymes (PBPs), thus cell wall is successfully formed.

[Genes]
- ddl (I601_2502): D-alanine--D-alanine ligase [K01921; EC 6.3.2.4]
- ddlB (I601_2503): D-alanine--D-alanine ligase B [K01921; EC 6.3.2.4]
- alr (I601_1969): Alanine racemase [K01775; EC 5.1.1.1]
- murF (I601_2501): UDP-N-acetylmuramoyl-tripeptide--D-alanyl-D-alanine ligase [K01929; EC 6.3.2.10]
- mraY (I601_2730): Phospho-N-acetylmuramoyl-pentapeptide-transferase [K01000; EC 2.7.8.13]
- murG (I601_2733): UDP-N-acetylglucosamine--N-acetylmuramyl-(pentapeptide) pyrophosphoryl-undecaprenol N-acetylglucosamine transferase [K02563; EC 2.4.1.227]
- I601_4107: D-alanyl-D-alanine carboxypeptidase [K07260; EC 3.4.17.14]
